Cytoskeleton organisation > nuclear dynamics > nuclear shape determination > regulatory factor (SUN3/4/5)
Setaria viridis, MapMan bin assignment (PLAZA 5.0)

Identifier: 20.4.3.4
Parent bin: Cytoskeleton organisation > nuclear dynamics > nuclear shape determination

Genes assigned to this bin (2):
- LOC117858221 (SUN domain-containing protein 4)
- LOC117859201 (SUN domain-containing protein 5)
